Ribosome 50S subunit in Neptunomonas concharum JCM17730

Genome GCF_008630635.1 (Gammaproteobacteria); 33 of 33 orthologous groups present.

- RplA, Ribosomal protein L1 (COG0081): F0U83_RS15815 (WP_138988120.1, 231 aa)
- RplB, Ribosomal protein L2 (COG0090): F0U83_RS15750 (WP_138988130.1, 275 aa)
- RplC, Ribosomal protein L3 (COG0087): F0U83_RS15765 (WP_138988128.1, 212 aa)
- RplD, Ribosomal protein L4 (COG0088): F0U83_RS15760 (WP_138988217.1, 201 aa)
- RplE, Ribosomal protein L5 (COG0094): F0U83_RS15705 (WP_138988138.1, 179 aa)
- RplF, Ribosomal protein L6P/L9E (COG0097): F0U83_RS15690 (WP_138988141.1, 177 aa)
- RplI, Ribosomal protein L9 (COG0359): F0U83_RS03895 (WP_138986619.1, 149 aa)
- RplJ, Ribosomal protein L10 (COG0244): F0U83_RS15810 (WP_138988121.1, 164 aa)
- RplK, Ribosomal protein L11 (COG0080): F0U83_RS15820 (WP_138988119.1, 144 aa)
- RplL, Ribosomal protein L7/L12 (COG0222): F0U83_RS15805 (WP_138988122.1, 123 aa)
- RplM, Ribosomal protein L13 (COG0102): F0U83_RS04405 (WP_138988915.1, 142 aa)
- RplN, Ribosomal protein L14 (COG0093): F0U83_RS15715 (WP_138988136.1, 122 aa)
- RplO, Ribosomal protein L15 (COG0200): F0U83_RS15670 (WP_138988145.1, 144 aa)
- RplP, Ribosomal protein L16/L10AE (COG0197): F0U83_RS15730 (WP_138988133.1, 137 aa)
- RplQ, Ribosomal protein L17 (COG0203): F0U83_RS15635 (WP_138988151.1, 130 aa)
- RplR, Ribosomal protein L18 (COG0256): F0U83_RS15685 (WP_138988142.1, 116 aa)
- RplS, Ribosomal protein L19 (COG0335): F0U83_RS02385 (WP_138986346.1, 118 aa)
- RplT, Ribosomal protein L20 (COG0292): F0U83_RS11750 (WP_138987028.1, 118 aa)
- RplU, Ribosomal protein L21 (COG0261): F0U83_RS15565 (WP_138988165.1, 103 aa)
- RplV, Ribosomal protein L22 (COG0091): F0U83_RS15740 (WP_138988218.1, 109 aa)
- RplW, Ribosomal protein L23 (COG0089): F0U83_RS15755 (WP_138988129.1, 98 aa)
- RplX, Ribosomal protein L24 (COG0198): F0U83_RS15710 (WP_138988137.1, 105 aa)
- RplY, Ribosomal protein L25 (general stress protein Ctc) (COG1825): F0U83_RS14535 (WP_138987956.1, 199 aa)
- RpmA, Ribosomal protein L27 (COG0211): F0U83_RS15560 (WP_138988166.1, 85 aa)
- RpmB, Ribosomal protein L28 (COG0227): F0U83_RS14820 (WP_138989007.1, 78 aa)
- RpmC, Ribosomal protein L29 (COG0255): F0U83_RS15725 (WP_138988134.1, 64 aa)
- RpmD, Ribosomal protein L30/L7E (COG1841): F0U83_RS15675 (WP_138988144.1, 60 aa)
- RpmE, Ribosomal protein L31 (COG0254): F0U83_RS01725 (WP_138986674.1, 72 aa)
- RpmF, Ribosomal protein L32 (COG0333): F0U83_RS10175 (WP_138987641.1, 59 aa)
- RpmG, Ribosomal protein L33 (COG0267): F0U83_RS14815 (WP_138989006.1, 56 aa)
- RpmH, Ribosomal protein L34 (COG0230): F0U83_RS16920 (WP_138985914.1, 44 aa)
- RpmI, Ribosomal protein L35 (COG0291): F0U83_RS11755 (WP_138987027.1, 64 aa)
- RpmJ, Ribosomal protein L36 (COG0257): F0U83_RS15660 (WP_007021200.1, 38 aa)
